Organism: Oryza sativa Japonica Group
Source: PlantRegMap

Genes with the motif in their promoter (1673):
LOC_Os09g21360, LOC_Os10g28600, LOC_Os10g22484, LOC_Os10g01134, LOC_Os03g52150, LOC_Os05g40730, LOC_Os10g21600, LOC_Os08g26460, LOC_Os05g01262, LOC_Os05g08350, LOC_Os09g09480, LOC_Os02g09250, LOC_Os02g38310, LOC_Os05g51870, LOC_Os12g14374, LOC_Os06g07380, LOC_Os10g20690, LOC_Os09g21350, LOC_Os06g09120, LOC_Os12g29290, LOC_Os01g72520, LOC_Os04g52940, LOC_Os02g13370, LOC_Os06g29020, LOC_Os01g09400,
LOC_Os11g42100, LOC_Os06g40230, LOC_Os11g24840, LOC_Os01g06720, LOC_Os01g28970, LOC_Os02g12060, LOC_Os06g10610, LOC_Os12g09340, LOC_Os03g60500, LOC_Os07g12540, LOC_Os05g01090, LOC_Os08g31460, LOC_Os08g28830, LOC_Os03g49200, LOC_Os03g20720, LOC_Os01g11320, LOC_Os12g34056, LOC_Os11g05650, LOC_Os02g02140, LOC_Os05g15100, LOC_Os12g11730, LOC_Os05g33390, LOC_Os03g08970, LOC_Os01g60630, LOC_Os09g17620,
LOC_Os07g49390, LOC_Os06g19120, LOC_Os09g32960, LOC_Os02g13530, LOC_Os05g32360, LOC_Os03g12250, LOC_Os12g01230, LOC_Os07g02000, LOC_Os11g02250, LOC_Os06g45500, LOC_Os08g08340, LOC_Os04g58860, LOC_Os09g32270, LOC_Os02g55320, LOC_Os10g37410, LOC_Os04g04840, LOC_Os06g11308, LOC_Os02g39764, LOC_Os04g11990, LOC_Os07g11100, LOC_Os07g04200, LOC_Os04g36640, LOC_Os07g17260, LOC_Os04g28810, LOC_Os02g44235,
LOC_Os11g01439, LOC_Os05g39060, LOC_Os03g59040, LOC_Os12g01220, LOC_Os08g42450, LOC_Os06g22460, LOC_Os10g32240, LOC_Os01g43170, LOC_Os10g26590, LOC_Os02g52410, LOC_Os03g34220, LOC_Os05g25400, LOC_Os04g44840, LOC_Os08g01290, LOC_Os04g16880, LOC_Os02g30410, LOC_Os04g38980, LOC_Os09g39860, LOC_Os02g57660, LOC_Os01g51200, LOC_Os05g33190, LOC_Os12g38140, LOC_Os07g42354, LOC_Os06g07140, LOC_Os01g05830,
LOC_Os08g11990, LOC_Os06g17290, LOC_Os03g55014, LOC_Os11g31820, LOC_Os05g49530, LOC_Os07g01990, LOC_Os06g39090, LOC_Os01g54480, LOC_Os04g01800, LOC_Os12g31890, LOC_Os01g05530, LOC_Os06g03220, LOC_Os09g23380, LOC_Os11g14410, LOC_Os03g29170, LOC_Os11g32090, LOC_Os11g15140, LOC_Os07g11830, LOC_Os01g39870, LOC_Os03g12350, LOC_Os11g31510, LOC_Os09g01410, LOC_Os12g22080, LOC_Os07g24370, LOC_Os03g17164,
LOC_Os01g55300, LOC_Os11g02610, LOC_Os09g06270, LOC_Os02g52190, LOC_Os09g36250, LOC_Os01g05150, LOC_Os03g02650, LOC_Os11g22130, LOC_Os03g43850, LOC_Os04g29500, LOC_Os05g23924, LOC_Os06g46920, LOC_Os06g24850, LOC_Os07g48560, LOC_Os07g03960, LOC_Os07g45060, LOC_Os11g01230, LOC_Os04g45160, LOC_Os09g28370, LOC_Os08g42430, LOC_Os02g50770, LOC_Os01g07500, LOC_Os07g35950, LOC_Os04g39880, LOC_Os07g30774,
LOC_Os06g42050, LOC_Os09g04710, LOC_Os08g38140, LOC_Os10g41730, ChrUn.fgenesh.gene.63, LOC_Os03g43810, LOC_Os05g06700, LOC_Os09g32750, LOC_Os01g11070, LOC_Os10g05430, LOC_Os03g57100, LOC_Os07g17890, LOC_Os05g42120, LOC_Os10g25560, LOC_Os10g35500, LOC_Os12g21850, LOC_Os04g16742, LOC_Os10g21322, LOC_Os09g34090, LOC_Os12g36210, LOC_Os04g17150, LOC_Os03g05960, LOC_Os07g21980, LOC_Os04g41340, LOC_Os02g21860,
LOC_Os11g02159, LOC_Os01g48700, LOC_Os01g17396, LOC_Os08g27420, LOC_Os06g43270, LOC_Os11g20050, LOC_Os09g39980, LOC_Os02g05730, LOC_Os11g30960, LOC_Os04g02570, LOC_Os10g03010, LOC_Os01g55820, LOC_Os08g38020, LOC_Os09g28920, LOC_Os04g46980, LOC_Os12g37630, LOC_Os08g07970, LOC_Os01g65510, LOC_Os03g38680, LOC_Os10g36966, LOC_Os08g35300, LOC_Os10g29050, LOC_Os03g53350, LOC_Os01g33204, LOC_Os08g34060,
LOC_Os02g05540, LOC_Os01g64840, LOC_Os03g16369, LOC_Os07g47530, LOC_Os04g26790, LOC_Os12g25490, LOC_Os12g10184, LOC_Os03g15550, LOC_Os07g48420, LOC_Os08g31200, LOC_Os01g16520, LOC_Os06g04950, LOC_Os02g13555, LOC_Os06g33260, LOC_Os11g04460, LOC_Os04g33590, LOC_Os02g25630, LOC_Os04g05290, LOC_Os07g02780, LOC_Os05g40290, LOC_Os07g41270, LOC_Os10g39340, LOC_Os01g33550, LOC_Os02g58260, ChrUn.fgenesh.gene.64,
LOC_Os09g10400, LOC_Os11g03120, LOC_Os02g43912, LOC_Os11g08950, LOC_Os05g44120, LOC_Os05g51030, LOC_Os08g13000, LOC_Os01g49219, LOC_Os05g32170, LOC_Os06g06540, LOC_Os04g30800, LOC_Os04g35700, LOC_Os05g07250, LOC_Os11g08190, LOC_Os05g07790, LOC_Os09g31466, LOC_Os11g32100, LOC_Os09g17370, LOC_Os12g02250, LOC_Os05g14570, LOC_Os04g31640, LOC_Os02g11870, LOC_Os09g36700, LOC_Os07g38420, LOC_Os05g48489,
LOC_Os03g39610, LOC_Os02g51380, LOC_Os01g19400, LOC_Os10g07624, LOC_Os02g09140, LOC_Os08g29615, LOC_Os06g19530, LOC_Os11g38650, LOC_Os10g36880, LOC_Os07g10870, LOC_Os05g49180, LOC_Os03g53510, LOC_Os08g21660, LOC_Os12g02880, LOC_Os07g05470, LOC_Os11g25770, LOC_Os12g32440, LOC_Os02g18784, LOC_Os04g58570, LOC_Os01g33390, LOC_Os06g38594, LOC_Os02g16010, LOC_Os12g42930, LOC_Os08g09280, LOC_Os03g16920,
LOC_Os01g07750, LOC_Os02g32700, LOC_Os12g15930, LOC_Os02g56300, LOC_Os01g74380, LOC_Os05g31340, LOC_Os03g50270, LOC_Os01g58720, LOC_Os03g43169, LOC_Os12g08240, LOC_Os01g59470, LOC_Os04g16832, LOC_Os08g16430, LOC_Os02g20740, LOC_Os11g48050, LOC_Os06g34450, LOC_Os10g35710, LOC_Os01g58660, LOC_Os05g09370, LOC_Os02g13840, LOC_Os08g15248, LOC_Os06g33170, LOC_Os05g06650, LOC_Os10g17210, LOC_Os12g21560,
LOC_Os01g38140, LOC_Os12g37660, LOC_Os05g44220, LOC_Os04g32870, LOC_Os10g24670, LOC_Os09g15530, LOC_Os01g02690, LOC_Os11g11370, LOC_Os11g40920, LOC_Os04g38730, LOC_Os06g45250, LOC_Os09g01540, LOC_Os12g02210, LOC_Os07g05780, LOC_Os12g35600, LOC_Os04g40980, LOC_Os11g11350, LOC_Os05g27550, LOC_Os01g55260, LOC_Os05g07600, LOC_Os11g08220, LOC_Os02g55590, LOC_Os08g10600, LOC_Os10g08540, LOC_Os03g11310,
LOC_Os06g28070, LOC_Os06g22880, LOC_Os07g42960, LOC_Os05g49890, LOC_Os09g03150, LOC_Os04g51792, LOC_Os12g33570, LOC_Os08g36830, LOC_Os12g28260, LOC_Os07g34390, LOC_Os04g41490, LOC_Os08g15270, LOC_Os05g35380, LOC_Os01g25484, LOC_Os06g51270, LOC_Os07g10860, LOC_Os09g37958, LOC_Os02g50990, LOC_Os02g56840, LOC_Os03g27800, LOC_Os03g53500, LOC_Os06g05060, LOC_Os06g39708, LOC_Os08g31730, LOC_Os11g34364,
LOC_Os12g22540, LOC_Os01g04520, LOC_Os02g57740, LOC_Os03g01850, LOC_Os05g22850, LOC_Os09g11260, LOC_Os09g04490, LOC_Os12g34124, LOC_Os03g01750, LOC_Os07g33460, LOC_Os04g17030, LOC_Os06g37710, LOC_Os05g34610, LOC_Os02g33620, LOC_Os07g23730, LOC_Os11g44060, LOC_Os01g69990, LOC_Os03g19680, LOC_Os01g74590, LOC_Os03g23120, LOC_Os12g08760, LOC_Os06g14390, LOC_Os12g08060, LOC_Os02g42300, LOC_Os06g27470,
LOC_Os10g13914, LOC_Os12g24810, LOC_Os11g20040, LOC_Os09g06410, LOC_Os08g03820, LOC_Os12g06950, LOC_Os03g10080, LOC_Os11g41090, LOC_Os06g01150, LOC_Os06g21380, LOC_Os02g46956, LOC_Os09g33830, LOC_Os02g55240, LOC_Os07g36930, LOC_Os02g14110, LOC_Os07g43330, LOC_Os05g40580, LOC_Os01g57440, LOC_Os12g06660, LOC_Os08g39190, LOC_Os07g23810, LOC_Os01g11160, LOC_Os10g33970, LOC_Os11g41840, LOC_Os09g31230,
LOC_Os07g34950, LOC_Os03g35570, LOC_Os07g22770, LOC_Os03g13860, LOC_Os05g18890, LOC_Os02g20690, LOC_Os04g58020, LOC_Os04g13080, LOC_Os04g56490, LOC_Os04g08230, LOC_Os02g57400, LOC_Os12g41630, LOC_Os11g17270, LOC_Os02g56180, LOC_Os11g39670, LOC_Os06g06860, LOC_Os02g01580, LOC_Os12g22970, LOC_Os08g41370, LOC_Os02g03410, LOC_Os11g31500, LOC_Os03g62780, LOC_Os05g13620, LOC_Os07g10530, LOC_Os10g26560,
LOC_Os03g39940, LOC_Os05g25380, LOC_Os12g31370, LOC_Os10g04750, LOC_Os01g55870, LOC_Os07g08630, LOC_Os12g24050, LOC_Os08g25650, LOC_Os12g39830, LOC_Os03g46110, LOC_Os01g37130, LOC_Os01g20960, LOC_Os03g60430, LOC_Os05g24780, LOC_Os05g33090, LOC_Os09g04700, LOC_Os01g70580, LOC_Os04g35510, LOC_Os07g15610, LOC_Os11g04960, LOC_Os02g48990, LOC_Os04g52060, LOC_Os08g16780, LOC_Os10g30910, LOC_Os04g49600,
LOC_Os01g62520, LOC_Os12g41962, LOC_Os12g02530, LOC_Os01g31320, LOC_Os01g09370, LOC_Os12g26890, LOC_Os08g21680, LOC_Os12g35190, LOC_Os10g09300, LOC_Os02g51160, LOC_Os01g27900, LOC_Os06g02170, LOC_Os02g45470, LOC_Os03g50130, LOC_Os06g01660, LOC_Os02g12310, LOC_Os08g37030, LOC_Os08g30634, LOC_Os01g57790, LOC_Os02g01410, LOC_Os05g44160, LOC_Os01g57770, LOC_Os03g50940, LOC_Os08g12750, LOC_Os03g64290,
LOC_Os11g13990, LOC_Os04g35210, LOC_Os01g24960, LOC_Os12g06260, LOC_Os01g29120, LOC_Os12g23570, LOC_Os02g03680, LOC_Os04g11100, LOC_Os02g16860, LOC_Os11g47570, LOC_Os12g02340, ChrSy.fgenesh.gene.86, LOC_Os03g01840, LOC_Os07g45010, LOC_Os04g49550, LOC_Os08g13780, LOC_Os06g41100, LOC_Os01g36930, LOC_Os02g35500, LOC_Os06g23660, LOC_Os11g44760, LOC_Os12g30790, LOC_Os01g15910, LOC_Os02g09920, LOC_Os04g29424,
LOC_Os08g07330, LOC_Os05g01620, LOC_Os07g02674, LOC_Os03g36490, LOC_Os05g39970, LOC_Os07g34660, LOC_Os03g17780, LOC_Os12g31780, LOC_Os01g51550, LOC_Os08g21390, LOC_Os01g60930, LOC_Os03g57780, LOC_Os04g05280, LOC_Os10g32372, LOC_Os11g23940, LOC_Os02g50640, LOC_Os09g08000, LOC_Os03g64014, LOC_Os01g12660, LOC_Os09g11470, LOC_Os04g01520, LOC_Os10g42590, LOC_Os04g53996, LOC_Os10g05930, LOC_Os08g43560,
LOC_Os03g63920, LOC_Os01g24690, LOC_Os10g15290, LOC_Os07g45710, LOC_Os01g61180, LOC_Os05g40410, LOC_Os04g47760, LOC_Os12g37070, LOC_Os10g11140, LOC_Os04g16854, LOC_Os05g34480, LOC_Os03g32840, LOC_Os01g66270, LOC_Os09g39810, LOC_Os02g50000, LOC_Os02g51490, LOC_Os12g17210, LOC_Os05g13490, LOC_Os11g41950, LOC_Os08g13630, LOC_Os02g53710, LOC_Os01g45150, LOC_Os03g22210, LOC_Os12g42640, LOC_Os02g02920,
LOC_Os07g42950, LOC_Os07g33760, LOC_Os08g11420, LOC_Os03g27430, LOC_Os08g32570, LOC_Os05g08900, LOC_Os11g06600, LOC_Os12g17470, LOC_Os02g24642, LOC_Os05g27170, LOC_Os02g10940, LOC_Os10g40400, LOC_Os03g58810, LOC_Os01g53310, LOC_Os03g05800, LOC_Os07g16100, LOC_Os12g13150, LOC_Os05g31720, LOC_Os05g04660, LOC_Os01g49026, LOC_Os09g16550, LOC_Os02g43840, LOC_Os06g14600, LOC_Os11g13920, LOC_Os01g35730,
LOC_Os07g36950, LOC_Os01g15840, LOC_Os10g29700, LOC_Os09g04880, LOC_Os05g48380, LOC_Os04g25410, LOC_Os06g27500, LOC_Os05g48360, LOC_Os09g27220, LOC_Os07g10970, LOC_Os11g27990, LOC_Os11g35870, LOC_Os12g07460, LOC_Os08g39370, LOC_Os09g08450, LOC_Os10g03030, LOC_Os02g15740, LOC_Os08g44460, LOC_Os01g47680, LOC_Os01g73630, LOC_Os11g28650, LOC_Os03g55320, LOC_Os07g30610, LOC_Os04g08060, LOC_Os11g35170,
LOC_Os12g43090, LOC_Os01g10250, LOC_Os10g09600, LOC_Os01g71220, LOC_Os01g59750, LOC_Os01g10430, LOC_Os02g10580, LOC_Os03g18210, LOC_Os06g39718, LOC_Os07g26595, LOC_Os07g03180, LOC_Os05g47720, LOC_Os11g32460, LOC_Os05g01690, LOC_Os02g30450, LOC_Os02g09840, LOC_Os01g65240, LOC_Os10g09450, LOC_Os03g51270, LOC_Os01g07160, LOC_Os03g13380, LOC_Os08g06730, LOC_Os02g18140, LOC_Os08g18740, LOC_Os05g43950,
LOC_Os11g28360, LOC_Os09g15040, LOC_Os02g15610, LOC_Os03g45170, LOC_Os01g15460, LOC_Os07g05870, LOC_Os07g01150, LOC_Os12g19170, LOC_Os11g33050, LOC_Os11g42160, LOC_Os07g31100, LOC_Os06g30980, LOC_Os10g02509, LOC_Os10g39390, LOC_Os10g42160, LOC_Os03g43410, LOC_Os08g18220, LOC_Os02g48660, LOC_Os02g01920, LOC_Os05g51150, LOC_Os12g03710, LOC_Os01g54750, LOC_Os06g02860, LOC_Os03g39594, LOC_Os12g07530,
LOC_Os08g44290, LOC_Os01g58820, LOC_Os08g15312, LOC_Os01g71106, LOC_Os02g51500, LOC_Os06g06850, LOC_Os01g43860, LOC_Os04g30880, LOC_Os01g04190, LOC_Os02g42520, LOC_Os11g01480, LOC_Os10g33304, LOC_Os06g35510, LOC_Os03g22690, LOC_Os05g31350, LOC_Os02g38130, LOC_Os02g54900, LOC_Os05g25080, LOC_Os03g22010, LOC_Os01g54990, LOC_Os03g42820, LOC_Os09g06280, LOC_Os03g24184, LOC_Os06g11840, LOC_Os07g37180,
LOC_Os09g20940, LOC_Os11g34340, LOC_Os07g04190, LOC_Os05g45740, LOC_Os05g01100, LOC_Os04g45740, LOC_Os02g21610, LOC_Os12g13410, LOC_Os03g07440, LOC_Os07g32050, LOC_Os09g38670, LOC_Os05g45140, ChrUn.fgenesh.gene.25, LOC_Os05g14590, LOC_Os06g08970, LOC_Os03g21730, LOC_Os11g17530, LOC_Os12g14230, LOC_Os08g39870, LOC_Os01g35470, LOC_Os04g32270, LOC_Os06g42430, LOC_Os03g05950, LOC_Os08g18750, LOC_Os08g01320,
LOC_Os01g60040, ChrUn.fgenesh.gene.67, LOC_Os11g16480, LOC_Os05g48190, LOC_Os09g04720, LOC_Os06g40030, LOC_Os03g17150, LOC_Os09g03600, LOC_Os08g37630, LOC_Os06g22850, LOC_Os01g23880, LOC_Os01g11960, LOC_Os04g31630, LOC_Os12g37530, LOC_Os03g22880, LOC_Os03g31180, LOC_Os07g36900, LOC_Os03g04060, LOC_Os01g54100, LOC_Os10g32110, LOC_Os05g08040, LOC_Os06g14920, LOC_Os05g39960, LOC_Os06g28144, LOC_Os08g27380,
LOC_Os01g26340, LOC_Os08g08380, LOC_Os08g33330, LOC_Os03g20280, LOC_Os11g37320, LOC_Os01g12310, LOC_Os10g39980, LOC_Os11g18600, LOC_Os05g22870, LOC_Os01g39640, LOC_Os03g13660, LOC_Os01g21130, LOC_Os04g36840, LOC_Os01g42380, LOC_Os06g14720, LOC_Os04g17080, LOC_Os09g34180, LOC_Os03g08200, LOC_Os12g06780, LOC_Os05g05270, LOC_Os11g32080, LOC_Os04g59060, LOC_Os06g42990, LOC_Os04g10600, LOC_Os01g39840,
LOC_Os01g67280, LOC_Os06g50350, LOC_Os05g42110, LOC_Os10g41310, LOC_Os05g40610, LOC_Os10g38780, LOC_Os04g06000, LOC_Os10g35990, LOC_Os03g51520, LOC_Os10g36450, LOC_Os09g36930, LOC_Os02g05820, LOC_Os11g04240, LOC_Os05g09728, LOC_Os09g18250, LOC_Os01g53910, LOC_Os04g30520, LOC_Os02g19520, LOC_Os10g35360, LOC_Os09g06770, LOC_Os02g29630, LOC_Os05g25270, LOC_Os10g31280, LOC_Os09g36540, LOC_Os10g14150,
LOC_Os07g01060, LOC_Os07g25590, LOC_Os07g41710, LOC_Os01g33810, LOC_Os03g22670, LOC_Os03g46920, LOC_Os09g30360, LOC_Os03g50090, LOC_Os07g39020, LOC_Os11g02760, LOC_Os03g61770, LOC_Os08g03190, LOC_Os03g25110, LOC_Os08g04770, LOC_Os09g10370, LOC_Os03g21600, LOC_Os11g32310, LOC_Os01g09050, LOC_Os12g14010, LOC_Os11g35430, LOC_Os04g56510, LOC_Os05g33900, LOC_Os09g24390, LOC_Os10g38960, LOC_Os12g34128,
LOC_Os05g07050, LOC_Os08g02220, LOC_Os12g28640, LOC_Os12g10590, LOC_Os04g58910, LOC_Os10g21312, LOC_Os07g33660, LOC_Os03g07080, LOC_Os07g42626, LOC_Os09g21280, LOC_Os10g30420, LOC_Os08g03320, LOC_Os04g31050, LOC_Os02g04030, LOC_Os11g01220, LOC_Os08g01250, LOC_Os03g16900, LOC_Os12g08830, LOC_Os09g17970, LOC_Os07g18310, LOC_Os06g18164, LOC_Os09g31100, ChrSy.fgenesh.gene.16, LOC_Os05g03780, LOC_Os04g40380,
LOC_Os01g66670, LOC_Os05g35150, LOC_Os03g47480, LOC_Os12g42310, LOC_Os09g38759, LOC_Os08g15278, LOC_Os02g04420, LOC_Os02g18880, LOC_Os05g39190, LOC_Os10g37850, LOC_Os02g35840, LOC_Os02g03400, LOC_Os07g41820, LOC_Os08g21670, LOC_Os08g03040, LOC_Os01g47730, LOC_Os10g06180, LOC_Os10g25630, LOC_Os10g21418, LOC_Os07g14530, LOC_Os05g01200, LOC_Os10g33900, LOC_Os03g50480, LOC_Os04g58600, LOC_Os01g21500,
LOC_Os05g35690, LOC_Os02g25920, LOC_Os07g46490, LOC_Os08g07480, LOC_Os08g33950, LOC_Os03g45220, LOC_Os01g48800, LOC_Os02g18940, LOC_Os02g26860, LOC_Os08g33082, LOC_Os03g59090, LOC_Os03g06250, LOC_Os11g25970, LOC_Os02g29110, LOC_Os05g34320, LOC_Os02g26290, LOC_Os06g47180, LOC_Os05g13940, LOC_Os09g31220, LOC_Os06g47570, LOC_Os04g48790, LOC_Os02g02990, LOC_Os11g05710, LOC_Os05g19980, LOC_Os07g46570,
LOC_Os10g05870, LOC_Os01g52440, LOC_Os04g26320, LOC_Os08g25570, LOC_Os12g32580, LOC_Os02g14090, LOC_Os08g05700, LOC_Os06g01800, LOC_Os10g12270, LOC_Os03g32499, LOC_Os07g18020, LOC_Os08g23610, LOC_Os04g57400, LOC_Os02g04430, LOC_Os01g45130, LOC_Os03g05910, LOC_Os02g46770, LOC_Os05g36100, LOC_Os02g04690, LOC_Os09g26640, LOC_Os05g13900, LOC_Os01g13540, LOC_Os07g38100, LOC_Os01g61030, LOC_Os06g25280,
LOC_Os06g02980, LOC_Os09g20810, LOC_Os02g58490, LOC_Os01g68700, LOC_Os07g31290, LOC_Os12g03570, LOC_Os03g26350, LOC_Os05g27920, LOC_Os03g40950, LOC_Os12g41820, LOC_Os03g50800, LOC_Os04g03860, LOC_Os01g07880, LOC_Os10g41696, LOC_Os10g34960, LOC_Os05g30440, LOC_Os03g41860, LOC_Os07g07450, LOC_Os12g20110, LOC_Os11g31890, LOC_Os01g70220, LOC_Os09g31990, LOC_Os11g09710, LOC_Os03g42750, LOC_Os05g50400,
LOC_Os05g27100, LOC_Os04g27270, LOC_Os04g29700, LOC_Os03g43940, LOC_Os02g05600, LOC_Os12g31620, LOC_Os07g36580, LOC_Os06g07580, LOC_Os11g26860, LOC_Os07g15090, LOC_Os10g26390, LOC_Os02g39430, LOC_Os01g52370, LOC_Os06g06520, LOC_Os01g34950, LOC_Os03g15870, LOC_Os09g16060, LOC_Os05g03830, LOC_Os08g08205, LOC_Os05g30880, LOC_Os01g41780, LOC_Os03g63020, LOC_Os01g45910, LOC_Os07g10330, LOC_Os07g45660,
LOC_Os12g01190, LOC_Os09g07150, LOC_Os02g39850, LOC_Os01g19080, LOC_Os07g49030, LOC_Os07g29870, LOC_Os05g28260, LOC_Os02g35270, LOC_Os02g53340, LOC_Os09g14900, LOC_Os06g04420, LOC_Os07g20135, LOC_Os07g11110, LOC_Os06g21530, LOC_Os01g16750, LOC_Os09g29100, LOC_Os08g08630, LOC_Os06g10560, LOC_Os11g44510, LOC_Os01g26400, LOC_Os01g19500, LOC_Os06g13480, LOC_Os01g53630, LOC_Os10g25360, LOC_Os07g41930,
LOC_Os05g48670, LOC_Os01g72140, LOC_Os03g64230, LOC_Os04g54180, LOC_Os03g45420, LOC_Os11g27420, LOC_Os04g08796, LOC_Os09g29360, LOC_Os01g62550, LOC_Os11g42920, LOC_Os11g32230, LOC_Os12g36870, LOC_Os11g22780, LOC_Os12g18220, LOC_Os06g49300, LOC_Os05g23620, LOC_Os05g32120, LOC_Os07g18420, LOC_Os01g58420, LOC_Os07g46310, LOC_Os10g06500, LOC_Os04g35180, LOC_Os05g05250, LOC_Os01g47420, LOC_Os08g06440,
LOC_Os09g32030, LOC_Os12g02070, LOC_Os11g42040, LOC_Os03g10460, LOC_Os01g16860, LOC_Os10g25140, LOC_Os02g58350, LOC_Os08g44790, LOC_Os07g44200, LOC_Os07g23370, LOC_Os08g15308, LOC_Os02g14970, LOC_Os08g13800, LOC_Os04g42980, LOC_Os03g08010, LOC_Os01g46360, LOC_Os04g25490, LOC_Os01g08880, LOC_Os11g36620, LOC_Os01g27410, LOC_Os06g29420, LOC_Os02g31940, LOC_Os01g57360, LOC_Os03g39540, LOC_Os06g43830,
LOC_Os12g13824, LOC_Os05g14420, LOC_Os07g33310, LOC_Os04g20590, LOC_Os09g36440, LOC_Os02g28980, LOC_Os07g11870, LOC_Os10g34450, LOC_Os10g32040, LOC_Os11g25900, LOC_Os10g19880, LOC_Os05g02130, LOC_Os09g26870, LOC_Os10g10720, LOC_Os08g43030, LOC_Os02g55880, LOC_Os11g32360, LOC_Os02g36130, LOC_Os04g21450, LOC_Os02g07920, LOC_Os06g18980, LOC_Os01g56870, LOC_Os01g13490, LOC_Os07g29360, LOC_Os07g42560,
LOC_Os08g22604, LOC_Os07g38610, LOC_Os06g08190, LOC_Os09g25120, LOC_Os12g23590, LOC_Os01g72930, LOC_Os11g47930, LOC_Os06g41950, LOC_Os01g12640, LOC_Os08g02050, LOC_Os01g42010, LOC_Os03g61460, LOC_Os05g24000, LOC_Os01g13340, LOC_Os07g12830, LOC_Os01g35310, LOC_Os01g38260, LOC_Os02g10740, LOC_Os03g05540, LOC_Os06g46440, LOC_Os11g11800, LOC_Os03g19340, LOC_Os07g46080, LOC_Os08g07560, OsSPO11B,
LOC_Os06g09620, LOC_Os10g40680, LOC_Os02g06400, LOC_Os04g57620, LOC_Os01g43680, LOC_Os04g30600, LOC_Os04g08370, LOC_Os10g10960, LOC_Os05g49960, LOC_Os12g05570, LOC_Os01g38950, LOC_Os03g11150, LOC_Os02g10170, LOC_Os08g18810, LOC_Os01g31110, LOC_Os08g44410, LOC_Os08g09320, LOC_Os10g33940, LOC_Os07g31400, LOC_Os12g30630, LOC_Os05g48760, LOC_Os05g45620, LOC_Os03g47740, LOC_Os01g13130, ChrUn.fgenesh.gene.76,
LOC_Os01g29180, LOC_Os08g10620, LOC_Os02g53490, LOC_Os02g11020, LOC_Os04g03164, LOC_Os01g52250, LOC_Os02g24000, LOC_Os08g26590, LOC_Os03g24520, ChrSy.fgenesh.gene.58, LOC_Os03g42280, LOC_Os09g29120, LOC_Os10g06130, LOC_Os04g50730, LOC_Os03g50440, LOC_Os01g70100, LOC_Os02g43194, LOC_Os01g69900, LOC_Os03g15130, LOC_Os08g20040, LOC_Os08g29200, LOC_Os03g46410, LOC_Os07g26940, LOC_Os08g02320, LOC_Os04g31040,
LOC_Os01g49380, LOC_Os11g01320, LOC_Os07g49310, LOC_Os03g59460, LOC_Os04g56100, LOC_Os03g25990, LOC_Os01g40960, LOC_Os09g11170, LOC_Os05g16200, LOC_Os07g11990, LOC_Os02g36390, LOC_Os01g34780, LOC_Os08g41280, LOC_Os03g08580, LOC_Os06g40050, LOC_Os01g67310, LOC_Os03g44620, LOC_Os12g30500, LOC_Os01g61730, LOC_Os01g16360, LOC_Os08g30420, LOC_Os08g18800, LOC_Os10g09790, LOC_Os08g18830, LOC_Os07g37050,
LOC_Os11g03130, LOC_Os12g35239, LOC_Os10g04570, LOC_Os12g38220, LOC_Os07g49010, LOC_Os07g15990, LOC_Os12g33820, LOC_Os11g08235, LOC_Os03g44760, LOC_Os06g51060, LOC_Os08g15296, LOC_Os02g51404, LOC_Os02g55300, LOC_Os02g54500, LOC_Os05g46510, LOC_Os10g21310, LOC_Os08g03020, LOC_Os01g42090, LOC_Os08g39410, LOC_Os01g28320, LOC_Os08g17690, LOC_Os08g01640, LOC_Os01g18030, LOC_Os08g01620, LOC_Os04g42230,
LOC_Os08g22149, LOC_Os02g35220, LOC_Os09g24810, LOC_Os04g53190, LOC_Os05g48070, LOC_Os10g06730, LOC_Os06g45320, LOC_Os10g21308, LOC_Os01g06600, LOC_Os09g25190, LOC_Os11g02820, LOC_Os04g01900, LOC_Os05g25530, LOC_Os02g01210, LOC_Os05g50960, LOC_Os03g60639, LOC_Os05g09716, LOC_Os03g53860, LOC_Os04g16848, LOC_Os09g19170, LOC_Os05g51670, LOC_Os06g01230, ChrUn.fgenesh.gene.72, LOC_Os09g10820, LOC_Os01g31980,
LOC_Os01g06230, LOC_Os11g10870, LOC_Os08g05770, LOC_Os11g12350, LOC_Os07g16520, LOC_Os06g40920, LOC_Os12g03720, LOC_Os04g15970, LOC_Os02g37550, LOC_Os12g09080, LOC_Os05g49930, LOC_Os03g45340, LOC_Os02g01480, LOC_Os06g39716, LOC_Os02g28580, LOC_Os10g03360, LOC_Os02g16160, LOC_Os05g30430, LOC_Os11g19610, LOC_Os09g19280, LOC_Os05g47790, LOC_Os09g12460, LOC_Os06g23290, LOC_Os12g12260, LOC_Os06g29310,
LOC_Os12g32390, LOC_Os01g60700, LOC_Os10g06510, LOC_Os09g32320, LOC_Os02g13540, LOC_Os06g39704, LOC_Os02g15220, LOC_Os05g10690, LOC_Os11g34690, LOC_Os12g03430, LOC_Os11g30620, LOC_Os03g43510, LOC_Os12g24540, LOC_Os02g57010, LOC_Os12g02220, LOC_Os05g29960, LOC_Os01g05310, LOC_Os04g02980, LOC_Os12g40790, LOC_Os03g55430, LOC_Os03g01470, LOC_Os09g10720, LOC_Os11g24120, LOC_Os08g06380, LOC_Os09g28380,
LOC_Os08g38890, LOC_Os11g03210, LOC_Os01g11250, LOC_Os03g36540, LOC_Os12g36680, LOC_Os05g08600, LOC_Os03g04970, LOC_Os02g22450, LOC_Os05g02670, LOC_Os03g60460, LOC_Os07g20300, LOC_Os03g01730, LOC_Os09g04130, LOC_Os11g41690, LOC_Os04g56610, LOC_Os06g20290, LOC_Os04g10330, LOC_Os04g35890, LOC_Os05g08720, LOC_Os10g39620, LOC_Os08g32520, LOC_Os12g17310, LOC_Os07g36280, LOC_Os09g19290, LOC_Os08g01270,
LOC_Os05g08050, LOC_Os11g16470, LOC_Os07g22210, LOC_Os05g28720, LOC_Os04g34120, LOC_Os06g44230, LOC_Os10g21590, LOC_Os07g40220, LOC_Os05g01160, LOC_Os07g05040, LOC_Os10g05180, LOC_Os12g42360, LOC_Os02g27210, LOC_Os08g09360, LOC_Os07g46060, LOC_Os08g07720, LOC_Os05g11540, LOC_Os07g44320, LOC_Os10g30880, LOC_Os04g03820, LOC_Os10g06980, LOC_Os06g08860, LOC_Os05g01270, LOC_Os02g35910, LOC_Os09g37560,
LOC_Os04g21820, LOC_Os11g45040, LOC_Os08g25870, LOC_Os08g24434, LOC_Os05g18330, LOC_Os05g05500, LOC_Os03g15690, LOC_Os12g28880, LOC_Os02g56140, LOC_Os06g47840, LOC_Os01g24800, LOC_Os02g28930, LOC_Os06g04100, LOC_Os01g09200, LOC_Os12g13950, LOC_Os03g14720, LOC_Os03g16940, LOC_Os02g15030, LOC_Os01g43010, LOC_Os09g30410, LOC_Os03g59080, LOC_Os05g08610, LOC_Os12g29434, LOC_Os04g20774, LOC_Os02g24230,
LOC_Os02g47120, LOC_Os03g56781, LOC_Os03g31360, LOC_Os03g40560, LOC_Os04g38340, LOC_Os01g28630, LOC_Os04g45970, LOC_Os03g41154, LOC_Os12g10400, LOC_Os02g50890, LOC_Os01g34050, LOC_Os12g10390, LOC_Os05g33730, LOC_Os02g45480, LOC_Os05g40720, LOC_Os02g49760, LOC_Os08g40290, LOC_Os11g31010, LOC_Os12g18410, LOC_Os07g36430, LOC_Os07g46500, LOC_Os07g25370, LOC_Os10g17910, LOC_Os12g39270, LOC_Os08g01260,
LOC_Os03g62090, LOC_Os01g06900, LOC_Os09g20750, LOC_Os03g61120, LOC_Os12g11790, LOC_Os09g10750, LOC_Os12g40570, LOC_Os07g25760, LOC_Os07g04810, LOC_Os09g20390, LOC_Os08g14195, ChrSy.fgenesh.gene.65, NAP1;2, LOC_Os07g47000, LOC_Os11g34350, LOC_Os10g41850, LOC_Os02g37570, LOC_Os10g24860, LOC_Os12g26810, LOC_Os05g01630, LOC_Os01g67250, LOC_Os12g18390, LOC_Os03g54860, LOC_Os03g22080, LOC_Os10g21300,
LOC_Os05g19954, LOC_Os12g21770, LOC_Os04g22840, LOC_Os02g36990, LOC_Os04g44160, LOC_Os06g24210, LOC_Os02g01280, LOC_Os09g39400, LOC_Os10g22150, LOC_Os05g45270, LOC_Os08g13014, LOC_Os12g10410, LOC_Os11g02300, LOC_Os01g68160, LOC_Os11g25454, LOC_Os05g50510, LOC_Os09g38350, LOC_Os03g12700, LOC_Os11g04954, LOC_Os03g38260, LOC_Os11g11990, LOC_Os12g19780, LOC_Os10g42280, LOC_Os06g51410, LOC_Os05g38040,
LOC_Os08g11560, LOC_Os04g42189, LOC_Os08g05570, LOC_Os12g36630, LOC_Os07g07940, LOC_Os10g02090, LOC_Os09g26554, LOC_Os12g17300, LOC_Os01g08470, LOC_Os07g13840, LOC_Os09g23330, LOC_Os10g32170, LOC_Os09g21880, LOC_Os11g06410, LOC_Os08g18820, LOC_Os08g12420, LOC_Os09g38772, LOC_Os10g07430, LOC_Os03g57290, LOC_Os06g50860, LOC_Os11g06780, LOC_Os03g22930, LOC_Os02g09740, MYBS2, LOC_Os02g13890,
LOC_Os02g05500, LOC_Os02g49090, LOC_Os11g05580, LOC_Os08g39380, LOC_Os09g06450, LOC_Os01g28980, LOC_Os07g19090, LOC_Os03g58990, LOC_Os08g35860, LOC_Os02g07180, LOC_Os08g26790, LOC_Os01g71750, LOC_Os04g01110, LOC_Os04g45980, LOC_Os10g12220, LOC_Os12g12130, LOC_Os10g26870, LOC_Os12g35970, LOC_Os08g39500, LOC_Os06g29740, LOC_Os10g33790, LOC_Os03g30640, LOC_Os03g56390, LOC_Os04g53195, LOC_Os06g14710,
LOC_Os01g70310, LOC_Os01g52470, LOC_Os11g38680, LOC_Os01g56860, LOC_Os07g02140, LOC_Os08g36420, LOC_Os03g52160, LOC_Os11g24510, LOC_Os01g36240, LOC_Os01g55290, LOC_Os10g09080, LOC_Os08g20070, LOC_Os03g57310, LOC_Os06g29320, LOC_Os12g08725, LOC_Os05g41940, LOC_Os06g37790, LOC_Os08g36010, LOC_Os12g01490, LOC_Os03g19310, LOC_Os04g44180, LOC_Os09g10850, LOC_Os07g36600, LOC_Os09g12890, LOC_Os05g50460,
LOC_Os02g03040, LOC_Os05g19970, LOC_Os01g41820, LOC_Os07g32070, LOC_Os01g18220, LOC_Os09g36200, LOC_Os05g31254, LOC_Os11g39990, LOC_Os11g13860, LOC_Os10g31120, LOC_Os12g25200, LOC_Os05g45770, LOC_Os03g47050, LOC_Os08g39950, LOC_Os04g58564, LOC_Os07g08240, LOC_Os04g17500, LOC_Os01g18650, LOC_Os12g30000, LOC_Os02g55290, LOC_Os06g08480, LOC_Os07g25004, LOC_Os08g40500, LOC_Os10g17740, LOC_Os04g17430,
LOC_Os12g09500, LOC_Os03g24900, LOC_Os04g18310, LOC_Os10g03040, LOC_Os04g05700, LOC_Os08g15840, LOC_Os11g08860, LOC_Os12g42430, LOC_Os01g62780, LOC_Os11g22940, LOC_Os05g08750, LOC_Os11g06990, LOC_Os09g26970, LOC_Os01g60410, LOC_Os08g40190, LOC_Os02g22380, LOC_Os07g20100, LOC_Os11g02260, LOC_Os01g04260, LOC_Os07g18390, LOC_Os03g11320, LOC_Os01g25930, LOC_Os06g08180, LOC_Os02g22070, LOC_Os03g52594,
LOC_Os02g14720, LOC_Os10g04740, LOC_Os05g09670, LOC_Os02g42690, LOC_Os07g38640, LOC_Os11g29470, LOC_Os02g09130, LOC_Os03g51140, LOC_Os03g22230, LOC_Os06g39712, LOC_Os04g52780, LOC_Os01g23260, LOC_Os04g21310, LOC_Os01g51660, LOC_Os06g05440, LOC_Os12g29510, LOC_Os02g30690, LOC_Os10g04510, LOC_Os07g22150, LOC_Os06g30894, LOC_Os05g48780, LOC_Os07g02350, LOC_Os03g56430, LOC_Os04g02080, LOC_Os02g39000,
LOC_Os11g27550, LOC_Os01g71780, LOC_Os11g16360, LOC_Os09g27890, LOC_Os04g26834, LOC_Os05g41450, LOC_Os04g52990, LOC_Os12g16410, LOC_Os06g06250, LOC_Os02g19460, LOC_Os01g02380, LOC_Os09g16260, LOC_Os09g02350, LOC_Os12g44070, LOC_Os09g26580, LOC_Os11g01330, LOC_Os06g50040, LOC_Os07g04240, LOC_Os11g02369, LOC_Os10g21198, LOC_Os03g44750, LOC_Os12g06200, LOC_Os05g19110, LOC_Os09g20300, LOC_Os03g60900,
LOC_Os07g05970, LOC_Os11g35620, LOC_Os12g40330, LOC_Os11g44520, LOC_Os08g18720, DCD1, LOC_Os03g44300, LOC_Os11g14130, LOC_Os12g02310, LOC_Os07g49140, LOC_Os12g30480, LOC_Os04g49230, LOC_Os09g08470, LOC_Os06g02028, LOC_Os03g17130, LOC_Os10g06320, LOC_Os10g39110, LOC_Os02g38940, LOC_Os04g13170, GLYI-11, LOC_Os12g37470, LOC_Os03g58870, LOC_Os02g35870, LOC_Os07g15290, LOC_Os04g26550,
LOC_Os03g44810, LOC_Os12g39960, LOC_Os12g36700, LOC_Os01g19548, LOC_Os12g44160, LOC_Os03g56380, LOC_Os06g15560, LOC_Os07g45400, LOC_Os11g45070, LOC_Os07g32570, LOC_Os04g05030, LOC_Os11g23242, LOC_Os01g13080, LOC_Os10g34730, LOC_Os09g32000, LOC_Os09g03200, LOC_Os04g48840, LOC_Os09g23334, LOC_Os12g25160, LOC_Os01g05560, LOC_Os02g42810, LOC_Os03g02514, LOC_Os12g24100, LOC_Os10g30360, LOC_Os10g21000,
LOC_Os05g07270, LOC_Os09g27240, LOC_Os11g11730, LOC_Os01g62800, LOC_Os03g53280, LOC_Os10g13950, LOC_Os08g05800, LOC_Os04g43164, LOC_Os08g15060, LOC_Os07g37540, LOC_Os08g01920, LOC_Os06g14800, LOC_Os11g37570, LOC_Os09g27110, LOC_Os02g57910, LOC_Os01g10580, LOC_Os06g15350, LOC_Os06g06340, LOC_Os12g41860, LOC_Os11g04910, LOC_Os10g02790, LOC_Os05g22718, LOC_Os04g36600, LOC_Os02g02810, LOC_Os04g55480,
LOC_Os07g16224, LOC_Os07g07390, LOC_Os02g06300, LOC_Os07g33200, LOC_Os10g05610, LOC_Os10g24810, LOC_Os01g54119, LOC_Os02g04990, LOC_Os02g09720, LOC_Os11g05950, LOC_Os02g37130, LOC_Os04g56210, LOC_Os09g25430, LOC_Os09g04230, LOC_Os01g70610, LOC_Os09g31442, LOC_Os05g11860, LOC_Os02g18930, LOC_Os05g18690, LOC_Os09g15540, LOC_Os11g14200, LOC_Os04g42590, LOC_Os02g50130

Regulon: LOC_Os01g64590 targets
